Fructose and mannose metabolism - Halalkaliarchaeum desulfuricum
KEGG pathway hdf00051
Organism: Halalkaliarchaeum desulfuricum (Prokaryotes > Archaea > Methanobacteriota > Halalkaliarchaeum)
Derived from the reference map by orthology, which does not show that the pathway is active here.
Class: Metabolism > Carbohydrate metabolism

Reactions
  D-Mannose 6-phosphate <=> D-Mannose 1-phosphate (R01818, EC 5.4.2.8). Catalysed by phosphomannomutase / phosphoglucomutase: AArcSl_1951.
  D-Fructose => D-Fructose 6-phosphate. ATP + D-Fructose <=> ADP + D-Fructose 6-phosphate (R00760, EC 2.7.1.4). Catalysed by fructokinase: AArcSl_0919.
  D-Fructose 1,6-bisphosphate => D-Fructose 6-phosphate. D-Fructose 1,6-bisphosphate + H2O <=> D-Fructose 6-phosphate + Orthophosphate (R00762, EC 3.1.3.11). Catalysed by fructose-1,6-bisphosphatase I: fbp (AArcSl_2326).
  D-Fructose 1,6-bisphosphate <=> D-Glyceraldehyde 3-phosphate. D-Fructose 1,6-bisphosphate <=> Glycerone phosphate + D-Glyceraldehyde 3-phosphate (R01068, EC 4.1.2.13). Catalysed by fructose-bisphosphate aldolase, class I: fbaB (AArcSl_2325); fructose-bisphosphate aldolase / 2-amino-3,7-dideoxy-D-threo-hept-6-ulosonate synthase: AArcSl_0487.
  D-Glyceraldehyde 3-phosphate <=> Glycerone phosphate (R01015, EC 5.3.1.1). Catalysed by triosephosphate isomerase (TIM): tpiA (AArcSl_0500).
  D-Fructose 1-phosphate <=> Glycerone phosphate + D-Glyceraldehyde (R02568, EC 4.1.2.13). Catalysed by fructose-bisphosphate aldolase, class I: fbaB; fructose-bisphosphate aldolase / 2-amino-3,7-dideoxy-D-threo-hept-6-ulosonate synthase: AArcSl_0487.
